One subsystem of AGORA2 Bacillus licheniformis ERR2221106, a genome-scale metabolic model of Bacillus licheniformis ERR2221106, version 2.01: 5 reactions and 7 genes.

1. 8-amino-7-oxononanoate synthase, EC 2.3.1.47
   L-alanine + H+ + Pimeloyl-CoA <=> 8-Amino-7-oxononanoate + CO2 + CoA  (cytosol)
   Genes: ERR2221106.contigs.RAST.CDS.2402
   MetaNetX MNXR733

2. adenosylmethionine-8-amino-7-oxononanoate transaminase, EC 2.6.1.62
   8-Amino-7-oxononanoate + S-Adenosyl-L-methionine <=> S-Adenosyl-4-methylthio-2-oxobutanoate + 7,8-Diaminononanoate  (cytosol)
   Genes: ERR2221106.contigs.RAST.CDS.2403
   MetaNetX MNXR700

3. dethiobiotin synthase, EC 6.3.3.3
   ATP + CO2 + 7,8-Diaminononanoate => ADP + Dethiobiotin + 3 H+ + phosphate  (cytosol)
   Genes: ERR2221106.contigs.RAST.CDS.2401
   MetaNetX MNXR1455

4. Biotin synthase, EC 2.8.1.6
   S-Adenosyl-L-methionine + Dethiobiotin + Sulfur => Biotin + 5-Deoxyadenosine + H+ + L-methionine  (cytosol)
   Genes: ERR2221106.contigs.RAST.CDS.2400
   MetaNetX MNXR81823

5. biotin-carboxyl-carrier-protein:carbon-dioxide ligase (ADP-forming)
   Holocarboxylase (biotin covalent bound to Lys residue of apoC) + ATP + Bicarbonate => ADP + Carboxybiotin-carboxyl-carrier protein + H+ + phosphate  (cytosol)
   Genes: ERR2221106.contigs.RAST.CDS.190 and unknown gene and ERR2221106.contigs.RAST.CDS.191 and ERR2221106.contigs.RAST.CDS.1442

Genes: ERR2221106.contigs.RAST.CDS.2403, ERR2221106.contigs.RAST.CDS.2402, ERR2221106.contigs.RAST.CDS.190, ERR2221106.contigs.RAST.CDS.191, ERR2221106.contigs.RAST.CDS.1442, ERR2221106.contigs.RAST.CDS.2400, ERR2221106.contigs.RAST.CDS.2401

Subsystem: Biotin metabolism